Folate biosynthesis - Arachidicoccus ginsenosidivorans
KEGG pathway agi00790
Organism: Arachidicoccus ginsenosidivorans (Prokaryotes > Bacteria > Bacteroidota > Arachidicoccus)
Derived from the reference map by orthology, which does not show that the pathway is active here.
Class: Metabolism > Metabolism of cofactors and vitamins

Tetrahydrofolate biosynthesis, GTP => THF (module M00126, partly present):
1) GTP => Formamidopyrimidine nucleoside triphosphate. GTP + H2O <=> Formamidopyrimidine nucleoside triphosphate (R00428, EC 3.5.4.16). Catalysed by GTP cyclohydrolase IA: folE (FSB73_09135).
2) Formamidopyrimidine nucleoside triphosphate => 2,5-Diaminopyrimidine nucleoside triphosphate. Formamidopyrimidine nucleoside triphosphate + H2O <=> 2,5-Diaminopyrimidine nucleoside triphosphate + Formate (R05046, EC 3.5.4.16). Catalysed by GTP cyclohydrolase IA: folE.
3) 2,5-Diaminopyrimidine nucleoside triphosphate <=> 2,5-Diamino-6-(5'-triphosphoryl-3',4'-trihydroxy-2'-oxopentyl)-amino-4-oxopyrimidine (R05048, EC 3.5.4.16). Catalysed by GTP cyclohydrolase IA: folE.
4) 2,5-Diamino-6-(5'-triphosphoryl-3',4'-trihydroxy-2'-oxopentyl)-amino-4-oxopyrimidine => 7,8-Dihydroneopterin 3'-triphosphate. 7,8-Dihydroneopterin 3'-triphosphate + H2O <=> 2,5-Diamino-6-(5'-triphosphoryl-3',4'-trihydroxy-2'-oxopentyl)-amino-4-oxopyrimidine (R04639, EC 3.5.4.16). Catalysed by GTP cyclohydrolase IA: folE.
5) 7,8-Dihydroneopterin 3'-triphosphate => Dihydroneopterin phosphate. Reaction R04638. No gene is listed for this step.
6) Dihydroneopterin phosphate => 7,8-Dihydroneopterin. Reaction R04621. No gene is listed for this step.
7) 7,8-Dihydroneopterin => 6-(Hydroxymethyl)-7,8-dihydropterin. 7,8-Dihydroneopterin <=> Glycolaldehyde + 6-(Hydroxymethyl)-7,8-dihydropterin (R03504, EC 4.1.2.25). Catalysed by 7,8-dihydroneopterin aldolase/epimerase/oxygenase: FSB73_18350.
8) 6-(Hydroxymethyl)-7,8-dihydropterin => 6-Hydroxymethyl-7,8-dihydropterin diphosphate. ATP + 6-(Hydroxymethyl)-7,8-dihydropterin <=> AMP + 6-Hydroxymethyl-7,8-dihydropterin diphosphate (R03503, EC 2.7.6.3). Catalysed by 2-amino-4-hydroxy-6-hydroxymethyldihydropteridine diphosphokinase: folK (FSB73_11135).
9) From the product of step 7: 6-(Hydroxymethyl)-7,8-dihydropterin => Dihydropteroate. 6-(Hydroxymethyl)-7,8-dihydropterin + 4-Aminobenzoate <=> Dihydropteroate + H2O (R03066, EC 2.5.1.15). Catalysed by dihydropteroate synthase: folP (FSB73_09265).
10) From the product of step 8: 6-Hydroxymethyl-7,8-dihydropterin diphosphate => Dihydropteroate. 6-Hydroxymethyl-7,8-dihydropterin diphosphate + 4-Aminobenzoate <=> Diphosphate + Dihydropteroate (R03067, EC 2.5.1.15). Catalysed by dihydropteroate synthase: folP.
11) Dihydropteroate => Dihydrofolate. ATP + Dihydropteroate + L-Glutamate <=> ADP + Orthophosphate + Dihydrofolate (R02237, EC 6.3.2.12, 6.3.2.17). Catalysed by dihydrofolate synthase / folylpolyglutamate synthase: FSB73_14660.
12) Dihydrofolate <=> Tetrahydrofolate. Tetrahydrofolate + NAD+ <=> Dihydrofolate + NADH + H+ (R00936, EC 1.5.1.3). Catalysed by dihydrofolate reductase: FSB73_11490. Alternatively: Tetrahydrofolate + NADP+ <=> Dihydrofolate + NADPH + H+ (R00939, EC 1.5.1.3). Catalysed by dihydrofolate reductase: FSB73_11490.

Molybdenum cofactor biosynthesis, GTP => molybdenum cofactor (module M00880, partly present):
1) GTP => (8S)-3',8-Cyclo-7,8-dihydroguanosine 5'-triphosphate. GTP + S-Adenosyl-L-methionine + Reduced acceptor <=> (8S)-3',8-Cyclo-7,8-dihydroguanosine 5'-triphosphate + 5'-Deoxyadenosine + L-Methionine + Acceptor (R09394, EC 4.1.99.22). Catalysed by GTP 3',8-cyclase: moaA (FSB73_06260).
2) (8S)-3',8-Cyclo-7,8-dihydroguanosine 5'-triphosphate => Precursor Z. (8S)-3',8-Cyclo-7,8-dihydroguanosine 5'-triphosphate + H2O <=> Precursor Z + Diphosphate (R11372, EC 4.6.1.17). Catalysed by cyclic pyranopterin monophosphate synthase: moaC (FSB73_06250).
3) Precursor Z => Molybdopterin. Precursor Z + 2 Thiocarboxy-[sulfur-carrier protein] <=> Molybdopterin + 2 Sulfur-carrier protein (R09395, EC 2.8.1.12). Catalysed by molybdopterin synthase catalytic subunit: FSB73_15710, FSB73_06200.
4) Molybdopterin => Adenylated molybdopterin. Reaction R09726. No gene is listed for this step.
5) Adenylated molybdopterin => Molybdoenzyme molybdenum cofactor. Reaction R09735. No gene is listed for this step.

Further reactions:
  GTP => 2,5-Diamino-6-(5-phospho-D-ribosylamino)pyrimidin-4(3H)-one. GTP + 4 H2O <=> Formate + 2,5-Diamino-6-(5-phospho-D-ribosylamino)pyrimidin-4(3H)-one + 2 Orthophosphate (R00425, EC 3.5.4.25). Catalysed by 3,4-dihydroxy 2-butanone 4-phosphate synthase / GTP cyclohydrolase II: FSB73_01650.
  7,8-Dihydroneopterin 3'-triphosphate => 6-Carboxy-5,6,7,8-tetrahydropterin. 7,8-Dihydroneopterin 3'-triphosphate + H2O <=> 6-Carboxy-5,6,7,8-tetrahydropterin + Acetaldehyde + Triphosphate (R09959, EC 4.1.2.50). Catalysed by 6-pyruvoyltetrahydropterin/6-carboxytetrahydropterin synthase: FSB73_09140, FSB73_09145.
  7,8-Dihydroneopterin 3'-triphosphate => 6-Pyruvoyltetrahydropterin. 7,8-Dihydroneopterin 3'-triphosphate <=> 6-Pyruvoyltetrahydropterin + Triphosphate (R04286, EC 4.2.3.12). Catalysed by 6-pyruvoyltetrahydropterin/6-carboxytetrahydropterin synthase: FSB73_09140, FSB73_09145.
  7,8-Dihydroneopterin => 7,8-Dihydroxanthopterin. 7,8-Dihydroneopterin + Oxygen <=> 7,8-Dihydroxanthopterin + Formate + Glycolaldehyde (R11037, EC 1.13.11.81). Catalysed by 7,8-dihydroneopterin aldolase/epimerase/oxygenase: FSB73_18350.
  7,8-Dihydroneopterin <=> 7,8-Dihydromonapterin (R11073, EC 5.1.99.8). Catalysed by 7,8-dihydroneopterin aldolase/epimerase/oxygenase: FSB73_18350.
  Dihydrofolate <=> Folate. Dihydrofolate + NAD+ <=> Folate + NADH + H+ (R02235, EC 1.5.1.3). Catalysed by dihydrofolate reductase: FSB73_11490.
  Folate => Tetrahydrofolate. Tetrahydrofolate + 2 NAD+ <=> Folate + 2 NADH + 2 H+ (R00937, EC 1.5.1.3). Catalysed by dihydrofolate reductase: FSB73_11490.
  Tetrahydrofolate <=> THF-L-glutamate. ATP + Tetrahydrofolate + L-Glutamate <=> ADP + Orthophosphate + THF-L-glutamate (R00942, EC 6.3.2.17). Catalysed by dihydrofolate synthase / folylpolyglutamate synthase: FSB73_14660.
  Folate => Tetrahydrofolate. Tetrahydrofolate + 2 NADP+ <=> Folate + 2 NADPH + 2 H+ (R00940, EC 1.5.1.3). Catalysed by dihydrofolate reductase: FSB73_11490.
  Dihydrofolate <=> Folate. Dihydrofolate + NADP+ <=> Folate + NADPH + H+ (R02236, EC 1.5.1.3). Catalysed by dihydrofolate reductase: FSB73_11490.
  Tetrahydrobiopterin => 4a-Hydroxytetrahydrobiopterin. L-Phenylalanine + Tetrahydrobiopterin + Oxygen <=> L-Tyrosine + 4a-Hydroxytetrahydrobiopterin (R07211, EC 1.14.16.1). Catalysed by phenylalanine-4-hydroxylase: FSB73_11340.
  4a-Hydroxytetrahydrobiopterin => Dihydrobiopterin. 4a-Hydroxytetrahydrobiopterin <=> Dihydrobiopterin + H2O (R04734, EC 4.2.1.96). Catalysed by 4a-hydroxytetrahydrobiopterin dehydratase: FSB73_13385.
  7,8-Dihydrobiopterin => Tetrahydrobiopterin. Tetrahydrobiopterin + NADP+ <=> 7,8-Dihydrobiopterin + NADPH + H+ (R11765, EC 1.5.1.3). Catalysed by dihydrofolate reductase: FSB73_11490.
  Molybdoenzyme molybdenum cofactor => Guanylyl molybdenum cofactor. Molybdoenzyme molybdenum cofactor + GTP <=> Guanylyl molybdenum cofactor + Diphosphate (R11581, EC 2.7.7.77). Catalysed by molybdenum cofactor guanylyltransferase: FSB73_06245.
  Chorismate => 4-Amino-4-deoxychorismate. Chorismate + L-Glutamine <=> 4-Amino-4-deoxychorismate + L-Glutamate (R01716, EC 2.6.1.85). Catalysed by para-aminobenzoate synthetase component II: FSB73_12665; para-aminobenzoate synthetase component I: FSB73_12660.
  4-Amino-4-deoxychorismate => 4-Aminobenzoate. 4-Amino-4-deoxychorismate <=> 4-Aminobenzoate + Pyruvate (R05553, EC 4.1.3.38). Catalysed by 4-amino-4-deoxychorismate lyase: FSB73_12655.
  THF-polyglutamate <=> THF-polyglutamate. ATP + THF-polyglutamate(n) + L-Glutamate <=> ADP + Orthophosphate + THF-polyglutamate(n+1) (R04241, EC 6.3.2.17). Catalysed by dihydrofolate synthase / folylpolyglutamate synthase: FSB73_14660.
